Heme O biosynthesis in Paenibacillus oralis

Class: Porphyrin-containing compound metabolism. Proteins placed by automatic annotation (unreviewed entries).

Sub-pathway: heme O from protoheme
Step 1 of 1: heme o synthase (EC 2.5.1.141). Genes: ctaB (EHV15_02180, A0A3P3TUU7)
  heme b + (2E,6E)-farnesyl diphosphate + H2O = Fe(II)-heme o + diphosphate [RHEA:28070]
